# Protein modification > glycosylation > N-linked glycosylation > paucimannosidic N-glycan formation

Organism: Arabidopsis thaliana
Source: MapMan bin assignment (MapMan store resource 532)

Protein modification > glycosylation > N-linked glycosylation > paucimannosidic N-glycan formation > beta-N-acetylhexosaminidase (HEXO) (3):
- HEXO2 (beta-hexosaminidase 2)
- HEXO3 (beta-hexosaminidase 3)
- HEXO1 (beta-hexosaminidase 1)

Identifier: 18.1.1.7
Parent bin: Protein modification > glycosylation > N-linked glycosylation
Child terms with annotated genes: Protein modification > glycosylation > N-linked glycosylation > paucimannosidic N-glycan formation > beta-N-acetylhexosaminidase (HEXO) (3)
